Organism: Pseudomonas laurentiana. Proteins placed by automatic annotation (unreviewed entries).

Member: enoyl-CoA hydratase (EC 4.2.1.17); 3-hydroxyacyl-CoA dehydrogenase (EC 1.1.1.35); 3-hydroxybutyryl-CoA epimerase (EC 5.1.2.3); Delta(3)-Delta(2)-enoyl-CoA isomerase (EC 5.3.3.8). Genes: fadB (G3O07_17895, A0A6I5RTW9)
  a (3S)-3-hydroxyacyl-CoA = a (2E)-enoyl-CoA + H2O [RHEA:16105]
  a (3S)-3-hydroxyacyl-CoA + NAD(+) = a 3-oxoacyl-CoA + NADH + H(+) [RHEA:22432]
  a 4-saturated-(3S)-3-hydroxyacyl-CoA = a (3E)-enoyl-CoA + H2O [RHEA:20724]
  (3S)-3-hydroxybutanoyl-CoA = (3R)-3-hydroxybutanoyl-CoA [RHEA:21760]
  a (3E)-enoyl-CoA = a 4-saturated (2E)-enoyl-CoA [RHEA:45228]
  a (3Z)-enoyl-CoA = a 4-saturated (2E)-enoyl-CoA [RHEA:45900]
Member: long-chain-acyl-CoA dehydrogenase (EC 1.3.8.8); medium-chain acyl-CoA dehydrogenase (EC 1.3.8.7). Genes: G3O07_08745 (A0A6I5RPG1)
  a long-chain 2,3-saturated fatty acyl-CoA + oxidized [electron-transfer flavoprotein] + H(+) = a long-chain (2E)-enoyl-CoA + reduced [electron-transfer flavoprotein] [RHEA:17721]
  a medium-chain 2,3-saturated fatty acyl-CoA + oxidized [electron-transfer flavoprotein] + H(+) = a medium-chain (2E)-enoyl-CoA + reduced [electron-transfer flavoprotein] [RHEA:14477]
Member: acetyl-CoA C-acyltransferase (EC 2.3.1.16). Genes: fadA (G3O07_17900, A0A6I5RU75)
  an acyl-CoA + acetyl-CoA = a 3-oxoacyl-CoA + CoA [RHEA:21564]
Other members. Genes: G3O07_04165 (A0A6I5RNE8)

Pathway: fatty acid beta-oxidation (lipid metabolism) in Pseudomonas laurentiana.
